CTP biosynthesis via de novo pathway in Niastella caeni

Class: Pyrimidine metabolism. Proteins placed by automatic annotation (unreviewed entries).

Sub-pathway: UDP from UMP (UMPK route)
Step 1 of 1: UMP kinase (EC 2.7.4.22). Genes: pyrH (FAM09_18830, A0A4S8HV48)
  UMP + ATP = UDP + ADP [RHEA:24400]

Sub-pathway: CTP from UDP
Step 2 of 2: CTP synthase (glutamine hydrolyzing) (EC 6.3.4.2). Genes: FAM09_00830 (A0A4S8HZ88)
  UTP + L-glutamine + ATP + H2O = CTP + L-glutamate + ADP + phosphate + 2 H(+) [RHEA:26426]
